UDP-N-acetyl-alpha-D-glucosamine biosynthesis in Aspergillus violaceofuscus CBS 115571

Class: Nucleotide-sugar biosynthesis. Proteins placed by automatic annotation (unreviewed entries).

Sub-pathway: N-acetyl-alpha-D-glucosamine 1-phosphate from alpha-D-glucosamine 6-phosphate (route I)
Step 1 of 2: glucosamine-phosphate N-acetyltransferase (EC 2.3.1.4). Genes: BO99DRAFT_355274 (A0A2V5HGV8), BO99DRAFT_478778 (A0A2V5HH95)
  D-glucosamine 6-phosphate + acetyl-CoA = N-acetyl-D-glucosamine 6-phosphate + CoA + H(+) [RHEA:10292]
Step 2 of 2: phosphoacetylglucosamine mutase (EC 5.4.2.3). Genes: BO99DRAFT_434187 (A0A2V5H9X2)
  N-acetyl-alpha-D-glucosamine 1-phosphate = N-acetyl-D-glucosamine 6-phosphate [RHEA:23804]

Sub-pathway: alpha-D-glucosamine 6-phosphate from D-fructose 6-phosphate
Step 1 of 1: glutamine--fructose-6-phosphate transaminase (isomerizing) (EC 2.6.1.16). Genes: BO99DRAFT_419328 (A0A2V5ITQ0)
  D-fructose 6-phosphate + L-glutamine = D-glucosamine 6-phosphate + L-glutamate [RHEA:13237]

Not placed at a step:
Other members. Genes: BO99DRAFT_404309 (A0A2V5H1K2)
